Organism: Micromonospora pisi. Proteins placed by automatic annotation (unreviewed entries).

Sub-pathway: 4-amino-2-methyl-5-diphosphomethylpyrimidine from 5-amino-1-(5-phospho-D-ribosyl)imidazole
Step 2 of 3: hydroxymethylpyrimidine kinase (EC 2.7.1.49); phosphooxymethylpyrimidine kinase (EC 2.7.4.7). Genes: BDK92_4476 (A0A495JNF9)
  4-amino-5-hydroxymethyl-2-methylpyrimidine + ATP = 4-amino-2-methyl-5-(phosphooxymethyl)pyrimidine + ADP + H(+) [RHEA:23096]
  4-amino-2-methyl-5-(phosphooxymethyl)pyrimidine + ATP = 4-amino-2-methyl-5-(diphosphooxymethyl)pyrimidine + ADP [RHEA:19893]

Sub-pathway: thiamine phosphate from 4-amino-2-methyl-5-diphosphomethylpyrimidine and 4-methyl-5-(2-phosphoethyl)-thiazole
Step 1 of 1: thiamine phosphate synthase (EC 2.5.1.3). Genes: thiE (BDK92_4471, A0A495JMF9)
  2-(2-carboxy-4-methylthiazol-5-yl)ethyl phosphate + 4-amino-2-methyl-5-(diphosphooxymethyl)pyrimidine + 2 H(+) = thiamine phosphate + CO2 + diphosphate [RHEA:47848]
  2-[(2R,5Z)-2-carboxy-4-methylthiazol-5(2H)-ylidene]ethyl phosphate + 4-amino-2-methyl-5-(diphosphooxymethyl)pyrimidine + 2 H(+) = thiamine phosphate + CO2 + diphosphate [RHEA:47844]
  4-methyl-5-(2-phosphooxyethyl)-thiazole + 4-amino-2-methyl-5-(diphosphooxymethyl)pyrimidine + H(+) = thiamine phosphate + diphosphate [RHEA:22328]

Sub-pathway: thiamine diphosphate from thiamine phosphate
Step 1 of 1: thiamine-phosphate kinase (EC 2.7.4.16). Genes: thiL (BDK92_5076, A0A495JQ03)
  thiamine phosphate + ATP = thiamine diphosphate + ADP [RHEA:15913]

Not placed at a step:
Member: glycine oxidase (EC 1.4.3.19). Genes: BDK92_4472 (A0A495JNZ8)
  glycine + O2 + H2O = glyoxylate + H2O2 + NH4(+) [RHEA:11532]
Member: phosphomethylpyrimidine synthase (EC 4.1.99.17). Genes: thiC (BDK92_4477, A0A495JPY3)
  5-amino-1-(5-phospho-beta-D-ribosyl)imidazole + S-adenosyl-L-methionine = 4-amino-2-methyl-5-(phosphooxymethyl)pyrimidine + CO + 5'-deoxyadenosine + formate + L-methionine + 3 H(+) [RHEA:24840]
Member: thiazole synthase (EC 2.8.1.10). Genes: thiG (BDK92_4474, A0A495JM69)
  [ThiS sulfur-carrier protein]-C-terminal-Gly-aminoethanethioate + 2-iminoacetate + 1-deoxy-D-xylulose 5-phosphate = [ThiS sulfur-carrier protein]-C-terminal Gly-Gly + 2-[(2R,5Z)-2-carboxy-4-methylthiazol-5(2H)-ylidene]ethyl phosphate + 2 H2O + H(+) [RHEA:26297]

Pathway: thiamine diphosphate biosynthesis (cofactor biosynthesis) in Micromonospora pisi.
